Organism: Cryptosporangium aurantiacum. Proteins placed by automatic annotation (unreviewed entries).

Member: cytochrome-c oxidase (EC 7.1.1.9). Genes: SAMN05443668_104572 (A0A1M7QF00), SAMN05443668_11436 (A0A1M7RIS9)
  4 Fe(II)-[cytochrome c] + O2 + 8 H(+)(in) = 4 Fe(III)-[cytochrome c] + 2 H2O + 4 H(+)(out) [RHEA:11436]

Pathway: oxidative phosphorylation (energy metabolism) in Cryptosporangium aurantiacum.
